Methionine and cysteine metabolism in Bacteroides uniformis ERR1203944
Subsystem of AGORA2 Bacteroides uniformis ERR1203944, a genome-scale metabolic model of Bacteroides uniformis ERR1203944, version 2.01. It holds 15 reactions and 16 genes.

- S-Adenosyl-L-homocysteine + H2O ⇌ Adenine + S-Ribosyl-L-homocysteine in the cytosol. S-adenosylhomocysteine nucleosidase reversible (EC 3.2.2.9), encoded by (ERR1203944.contigs.RAST.CDS.3906 or ERR1203944.contigs.RAST.CDS.1735) and (ERR1203944.contigs.RAST.CDS.3906 or ERR1203944.contigs.RAST.CDS.1735).
- S-Ribosyl-L-homocysteine → 4,5-dihydroxy-2,3-pentanedione + L-homocysteine in the cytosol. S-ribosylhomocysteine cleavage enzyme (EC 4.4.1.21), encoded by ERR1203944.contigs.RAST.CDS.1734.
- O-Acetyl-L-homoserine + Reduced thioredoxin + thiosulfate(2-) ⇌ Acetate + H+ + L-homocysteine + Sulfite + Oxidized thioredoxin in the cytosol. O-Acetyl-L-homoserine acetate-lyase (EC 2.5.1.49), encoded by ERR1203944.contigs.RAST.CDS.3597 or ERR1203944.contigs.RAST.CDS.3951.
- O-Acetyl-L-serine + Reduced thioredoxin + thiosulfate(2-) ⇌ Acetate + L-cysteine + H+ + Sulfite + Oxidized thioredoxin in the cytosol. cysteine synthase (Thiosulfate) (EC 2.5.1.47), encoded by ERR1203944.contigs.RAST.CDS.1871 or ERR1203944.contigs.RAST.CDS.515.
- L-cysteine + H2O → Hydrogen sulfide + Ammonium + Pyruvate in the cytosol. Cysteine Desulfhydrase (EC 4.4.1.1), encoded by ERR1203944.contigs.RAST.CDS.999 or ERR1203944.contigs.RAST.CDS.2851.
- O-Acetyl-L-homoserine + Hydrogen sulfide → Acetate + H+ + L-homocysteine in the cytosol. O-acetylhomoserine (thiol)-lyase (EC 2.5.1.49), encoded by ERR1203944.contigs.RAST.CDS.3597 or ERR1203944.contigs.RAST.CDS.3951.
- 5-Methyltetrahydrofolate + L-homocysteine ⇌ H+ + L-methionine + 5,6,7,8-Tetrahydrofolate in the cytosol. 5-MethyltetrahydrofolateL-homocysteine S-methyltransferase (EC 2.1.1.13), encoded by ERR1203944.contigs.RAST.CDS.4051 or ERR1203944.contigs.RAST.CDS.3719.
- ATP + H2O + L-methionine → S-Adenosyl-L-methionine + phosphate + Diphosphate in the cytosol. Methionine Adenosyltransferase (EC 2.5.1.6), encoded by ERR1203944.contigs.RAST.CDS.1960.
- L-Methionine Sulfoxide + Reduced thioredoxin ⇌ H2O + L-methionine + Oxidized thioredoxin in the cytosol. L-methionine-S-oxide reductase, reversible (EC 1.8.4.13, 1.8.4.14), encoded by ERR1203944.contigs.RAST.CDS.3471.
- O-Acetyl-L-serine + Hydrogen sulfide → Acetate + L-cysteine + H+ in the cytosol. cysteine synthase (EC 2.5.1.47), encoded by ERR1203944.contigs.RAST.CDS.1871 or ERR1203944.contigs.RAST.CDS.515.
- Hydrogen sulfide + O-Succinyl-L-homoserine → H+ + L-homocysteine + Succinate in the cytosol. O-succinylhomoserine lyase (H2S), irreversible (EC 4.2.99.9), encoded by ERR1203944.contigs.RAST.CDS.3951 or ERR1203944.contigs.RAST.CDS.3597.
- L-cystathionine + H2O → L-homocysteine + Ammonium + Pyruvate in the cytosol. cystathionine b-lyase (EC 4.4.1.8), encoded by ERR1203944.contigs.RAST.CDS.2851 or ERR1203944.contigs.RAST.CDS.999.
- L-homoserine + Succinyl-CoA → CoA + O-Succinyl-L-homoserine in the cytosol. homoserine O-succinyltransferase (EC 2.3.1.46), encoded by ERR1203944.contigs.RAST.CDS.884.
- Acetyl-CoA + L-serine → O-Acetyl-L-serine + CoA in the cytosol. Serine acetyltransferase (EC 2.3.1.30), encoded by ERR1203944.contigs.RAST.CDS.1872.
- L-serine → Ammonium + Pyruvate in the cytosol. L-Serine Ammonia-Lyase Ec:4.3.1.17, encoded by ERR1203944.contigs.RAST.CDS.3788 and ERR1203944.contigs.RAST.CDS.3788.

Genes: ERR1203944.contigs.RAST.CDS.3906, ERR1203944.contigs.RAST.CDS.1735, ERR1203944.contigs.RAST.CDS.3597, ERR1203944.contigs.RAST.CDS.3951, ERR1203944.contigs.RAST.CDS.999, ERR1203944.contigs.RAST.CDS.2851, ERR1203944.contigs.RAST.CDS.1871, ERR1203944.contigs.RAST.CDS.515, ERR1203944.contigs.RAST.CDS.884, ERR1203944.contigs.RAST.CDS.1960, ERR1203944.contigs.RAST.CDS.3471, ERR1203944.contigs.RAST.CDS.4051, ERR1203944.contigs.RAST.CDS.3719, ERR1203944.contigs.RAST.CDS.1734, ERR1203944.contigs.RAST.CDS.1872, ERR1203944.contigs.RAST.CDS.3788